UDP-N-acetyl-alpha-D-glucosamine biosynthesis in Cynara cardunculus var. scolymus

Class: Nucleotide-sugar biosynthesis. Proteins placed by automatic annotation (unreviewed entries).

Sub-pathway: N-acetyl-alpha-D-glucosamine 1-phosphate from alpha-D-glucosamine 6-phosphate (route I)
Step 1 of 2: glucosamine-phosphate N-acetyltransferase (EC 2.3.1.4). Genes: Ccrd_020532 (A0A118K0E1)
  D-glucosamine 6-phosphate + acetyl-CoA = N-acetyl-D-glucosamine 6-phosphate + CoA + H(+) [RHEA:10292]

Not placed at a step:
Other members. Genes: Ccrd_017293 (A0A103Y8D4)
